Organism: Physcomitrium patens
Source: MapMan bin assignment (PLAZA 5.0)

Genes assigned to this bin (1):
- LOC112288012 (ubiquitin fusion degradation protein 1 C)

MapMan bin: Protein homeostasis > ubiquitin-proteasome system > membrane-associated protein degradation > CDC48-NPL4-UFD1 chaperone complex > component UFD1
Identifier: 19.2.4.1.2
Parent bin: Protein homeostasis > ubiquitin-proteasome system > membrane-associated protein degradation > CDC48-NPL4-UFD1 chaperone complex
